L-isoleucine biosynthesis in Nesterenkonia sedimenti

Class: Amino-acid biosynthesis. Proteins placed by automatic annotation (unreviewed entries).

Sub-pathway: L-isoleucine from 2-oxobutanoate
Step 1 of 4: acetolactate synthase (EC 2.2.1.6). Genes: HGQ17_09370 (A0A7X8TKF3), ilvN (HGQ17_09365, A0A7X8TKG0)
  2 pyruvate + H(+) = (2S)-2-acetolactate + CO2 [RHEA:25249]
Step 2 of 4: ketol-acid reductoisomerase (NADP(+)) (EC 1.1.1.86); ketol-acid reductoisomerase [NAD(P)(+)] (EC 1.1.1.383). Genes: ilvC (HGQ17_09360, A0A7X8TKF9)
  (2R)-2,3-dihydroxy-3-methylbutanoate + NADP(+) = (2S)-2-acetolactate + NADPH + H(+) [RHEA:22068]
  (2R,3R)-2,3-dihydroxy-3-methylpentanoate + NADP(+) = (S)-2-ethyl-2-hydroxy-3-oxobutanoate + NADPH + H(+) [RHEA:13493]
Step 3 of 4: dihydroxy-acid dehydratase (EC 4.2.1.9). Genes: ilvD (HGQ17_09375, A0A7X8TKU8)
  (2R,3R)-2,3-dihydroxy-3-methylpentanoate = (S)-3-methyl-2-oxopentanoate + H2O [RHEA:27694]
  (2R)-2,3-dihydroxy-3-methylbutanoate = 3-methyl-2-oxobutanoate + H2O [RHEA:24809]
Step 4 of 4: branched-chain-amino-acid transaminase (EC 2.6.1.42). Genes: HGQ17_09340 (A0A7X8YE68)
  L-isoleucine + 2-oxoglutarate = (S)-3-methyl-2-oxopentanoate + L-glutamate [RHEA:24801]
  L-valine + 2-oxoglutarate = 3-methyl-2-oxobutanoate + L-glutamate [RHEA:24813]
  L-leucine + 2-oxoglutarate = 4-methyl-2-oxopentanoate + L-glutamate [RHEA:18321]
